EMBL GEMs Streptococcus ratti FA 1 DSM 20564: Methylglyoxal Metabolism
Organism: Streptococcus ratti FA 1 DSM 20564
4 reactions and 5 genes.
The model file names no subsystems; reactions are grouped by the subsystem or pathway that their identifiers have in BiGG, VMH, KEGG or MetaCyc, so a group may be only a fragment of its pathway.

- Dihydroxyacetone phosphate => Methylglyoxal + Phosphate in the cytosol. Methylglyoxal synthase (EC 4.2.3.3), encoded by WP_003088981.1 (can also be spontaneous).
- H+ + Methylglyoxal + Nicotinamide adenine dinucleotide phosphate - reduced => Acetol + Nicotinamide adenine dinucleotide phosphate in the cytosol. Aldose reductase (methylglyoxal) (EC 1.1.1.-), encoded by WP_003089016.1 or WP_003089800.1.
- Reduced glutathione + Methylglyoxal => (R)-S-Lactoylglutathione in the cytosol. Lactoylglutathione lyase (EC 4.4.1.5), encoded by WP_003087336.1.
- H2O + (R)-S-Lactoylglutathione => Reduced glutathione + H+ + D-Lactate in the cytosol. Hydroxyacylglutathione hydrolase (EC 3.1.2.6), encoded by WP_003087571.1.